Gluconeogenesis in Dorcoceras hygrometricum

Class: Carbohydrate biosynthesis. Proteins placed by automatic annotation (unreviewed entries).

Member: phosphoenolpyruvate carboxykinase (ATP) (EC 4.1.1.49). Genes: F511_01914 (A0A2Z7ASV3), F511_16022 (A0A2Z7CI74)
  oxaloacetate + ATP = phosphoenolpyruvate + ADP + CO2 [RHEA:18617]
